Butanoate metabolism - Colwellia psychrerythraea
KEGG pathway cps00650
Organism: Colwellia psychrerythraea (Prokaryotes > Bacteria > other Gammaproteobacteria > Colwellia)
Genes are placed on KEGG's reference pathway by orthology. The organism may not use every step.
Class: Metabolism > Carbohydrate metabolism

[GABA (gamma-Aminobutyrate) shunt (module M00027, partly present)]
Step 1: L-Glutamate => 4-Aminobutanoate. Reaction R00261. No gene is listed for this step.
Step 2: 4-Aminobutanoate <=> Succinate semialdehyde. 4-Aminobutanoate + 2-Oxoglutarate <=> Succinate semialdehyde + L-Glutamate (R01648, EC 2.6.1.19). Catalysed by 4-aminobutyrate aminotransferase / (S)-3-amino-2-methylpropionate transaminase / 5-aminovalerate transaminase: gabT (CPS_4664). Alternatively: 4-Aminobutanoate + Pyruvate <=> Succinate semialdehyde + L-Alanine (R10178, EC 2.6.1.96). Catalysed by 4-aminobutyrate---pyruvate transaminase: CPS_2025.
Step 3: Succinate semialdehyde => Succinate. Succinate semialdehyde + NAD+ + H2O <=> Succinate + NADH + H+ (R00713, EC 1.2.1.16). Catalysed by succinate-semialdehyde dehydrogenase / glutarate-semialdehyde dehydrogenase: gabD1 (CPS_2023), gabD2 (CPS_4665). Alternatively: Succinate semialdehyde + NADP+ + H2O <=> Succinate + NADPH + H+ (R00714, EC 1.2.1.16, 1.2.1.79). Catalysed by succinate-semialdehyde dehydrogenase / glutarate-semialdehyde dehydrogenase: gabD1, gabD2.

[Ketone body biosynthesis, acetyl-CoA => acetoacetate/3-hydroxybutyrate/acetone (module M00088, partly present)]
Step 1: Acetyl-CoA <=> Acetoacetyl-CoA. 2 Acetyl-CoA <=> CoA + Acetoacetyl-CoA (R00238, EC 2.3.1.9). Catalysed by acetyl-CoA C-acetyltransferase: CPS_1605, CPS_2626.
Step 2: Acetoacetyl-CoA + Acetyl-CoA => (S)-3-Hydroxy-3-methylglutaryl-CoA. Reaction R01978. No gene is listed for this step.
Step 3: (S)-3-Hydroxy-3-methylglutaryl-CoA => Acetoacetate + Acetyl-CoA. (S)-3-Hydroxy-3-methylglutaryl-CoA <=> Acetyl-CoA + Acetoacetate (R01360, EC 4.1.3.4). Catalysed by hydroxymethylglutaryl-CoA lyase: mvaB (CPS_1599).
Step 4: Acetoacetate <=> (R)-3-Hydroxybutanoate. (R)-3-Hydroxybutanoate + NAD+ <=> Acetoacetate + NADH + H+ (R01361, EC 1.1.1.30). Catalysed by 3-hydroxybutyrate dehydrogenase: bdhA1 (CPS_0943), bdhA2 (CPS_4091).
Step 5: From the product of step 3: Acetoacetate => Acetone. Reaction R01366. No gene is listed for this step.

[Further reactions]
- Acetoacetate <=> Acetoacetyl-CoA. Succinyl-CoA + Acetoacetate <=> Succinate + Acetoacetyl-CoA (R00410, EC 2.8.3.5). Catalysed by 3-oxoacid CoA-transferase subunit A: dxnG (CPS_1598); 3-oxoacid CoA-transferase subunit B: dxnH (CPS_1597).
- Succinate <=> Fumarate. Quinone + Succinate <=> Hydroquinone + Fumarate (R02164, EC 1.3.5.1). Catalysed by succinate dehydrogenase flavoprotein subunit: sdhA (CPS_2217); succinate dehydrogenase iron-sulfur subunit: sdhB (CPS_2218); succinate dehydrogenase cytochrome b subunit: sdhC (CPS_2215); succinate dehydrogenase membrane anchor subunit: sdhD (CPS_2216).
- Pyruvate => (S)-2-Acetolactate. (S)-2-Acetolactate + CO2 <=> 2 Pyruvate (R00226, EC 2.2.1.6). Catalysed by acetolactate synthase I/II/III large subunit: ilvI (CPS_3236), CPS_3360, ilvG (CPS_4843); acetolactate synthase I/III small subunit: ilvH (CPS_3237); acetolactate synthase II small subunit: ilvM (CPS_4844).
- Crotonoyl-CoA => Butanoyl-CoA. Butanoyl-CoA + NAD+ <=> Crotonoyl-CoA + NADH + H+ (R01171, EC 1.3.1.44). Catalysed by enoyl-[acyl-carrier protein] reductase / trans-2-enoyl-CoA reductase (NAD+): CPS_0713.
- Crotonoyl-CoA <=> (S)-3-Hydroxybutanoyl-CoA. (S)-3-Hydroxybutanoyl-CoA <=> Crotonoyl-CoA + H2O (R03026, EC 4.2.1.17). Catalysed by 3-hydroxyacyl-CoA dehydrogenase / enoyl-CoA hydratase / 3-hydroxybutyryl-CoA epimerase: fadJ (CPS_3156); 3-hydroxyacyl-CoA dehydrogenase / enoyl-CoA hydratase / 3-hydroxybutyryl-CoA epimerase / enoyl-CoA isomerase: fadB (CPS_0393).
- (S)-3-Hydroxybutanoyl-CoA <=> Acetoacetyl-CoA. (S)-3-Hydroxybutanoyl-CoA + NAD+ <=> Acetoacetyl-CoA + NADH + H+ (R01975, EC 1.1.1.35). Catalysed by 3-hydroxyacyl-CoA dehydrogenase / enoyl-CoA hydratase / 3-hydroxybutyryl-CoA epimerase: fadJ; 3-hydroxyacyl-CoA dehydrogenase / enoyl-CoA hydratase / 3-hydroxybutyryl-CoA epimerase / enoyl-CoA isomerase: fadB.
- (S)-3-Hydroxybutanoyl-CoA <=> (R)-3-Hydroxybutanoyl-CoA (R03276, EC 5.1.2.3). Catalysed by 3-hydroxyacyl-CoA dehydrogenase / enoyl-CoA hydratase / 3-hydroxybutyryl-CoA epimerase: fadJ; 3-hydroxyacyl-CoA dehydrogenase / enoyl-CoA hydratase / 3-hydroxybutyryl-CoA epimerase / enoyl-CoA isomerase: fadB.
- (R)-3-Hydroxybutanoyl-CoA <=> Acetoacetyl-CoA. (R)-3-Hydroxybutanoyl-CoA + NADP+ <=> Acetoacetyl-CoA + NADPH + H+ (R01977, EC 1.1.1.36). Catalysed by acetoacetyl-CoA reductase: phbB1 (CPS_2625), phbB2 (CPS_4092).
- (R)-3-Hydroxybutanoyl-CoA <=> Crotonoyl-CoA. (R)-3-Hydroxybutanoyl-CoA <=> Crotonoyl-CoA + H2O (R03027, EC 4.2.1.55). Catalysed by 3-hydroxybutyryl-CoA dehydratase: CPS_3371.
- (R)-3-Hydroxybutanoyl-CoA <=> Poly-beta-hydroxybutyrate. n (R)-3-Hydroxybutanoyl-CoA <=> Poly-beta-hydroxybutyrate + n CoA (R04254, EC 2.3.1.304). Catalysed by poly[(R)-3-hydroxyalkanoate] polymerase subunit PhaC: phbC (CPS_4088).
- Poly-beta-hydroxybutyrate <=> (R)-3-((R)-3-Hydroxybutanoyloxy)butanoate. Poly-beta-hydroxybutyrate + H2O <=> Poly[(R)-3-hydroxybutanoate]x + (R)-3-((R)-3-Hydroxybutanoyloxy)butanoate (R05118, EC 3.1.1.75). Catalysed by poly(3-hydroxybutyrate) depolymerase: phaZ (CPS_4090).
- Maleic acid <=> Fumarate (R01087, EC 5.2.1.1). Catalysed by maleate isomerase: CPS_4918.
- Glutaconyl-1-CoA => Crotonoyl-CoA. Glutaconyl-1-CoA <=> Crotonoyl-CoA + CO2 (R03028, EC 1.3.8.6, 7.2.4.5). Catalysed by carboxybiotin decarboxylase: oadB (CPS_1050).

[Compounds on the reference map, across all species]
Pyruvate; Acetyl-CoA; L-Glutamate; 2-Oxoglutarate; Succinate; Succinyl-CoA; Fumarate; Methanol; Butanoyl-CoA; Acetoacetate; Acetone; Succinate semialdehyde; Butanoic acid; Acetoacetyl-CoA; 4-Aminobutanoate; (S)-3-Hydroxy-3-methylglutaryl-CoA; (R)-Malate; Diacetyl; (R)-Acetoin; Crotonoyl-CoA; 4-Hydroxybutanoic acid; (R)-3-Hydroxybutanoate; (S)-3-Hydroxybutanoyl-CoA; Maleic acid; Butanal; (S)-Acetoin; Propan-2-ol; Vinylacetyl-CoA; Glutaconyl-1-CoA; Butanoylphosphate; 2-Hydroxyglutarate; (R,R)-Butane-2,3-diol; (S,S)-Butane-2,3-diol; 2-Hydroxyglutaryl-CoA; (R)-3-Hydroxybutanoyl-CoA; (R)-3-((R)-3-Hydroxybutanoyloxy)butanoate; (S)-2-Acetolactate; 1-Butanol; Poly-beta-hydroxybutyrate; 3-Butynoate; 3-Butyn-1-al; 3-Butyn-1-ol; 4-Hydroxybutyryl-CoA; Methyl acetate; meso-2,3-Butanediol; Propane; Butane

[Related pathways]
- Glycolysis / Gluconeogenesis; Citrate cycle (TCA cycle); Alanine, aspartate and glutamate metabolism; Arginine and proline metabolism; Pyruvate metabolism; Vitamin B6 metabolism
